Nicotinate and nicotinamide metabolism - Nymphalis io (European peacock)
KEGG pathway niq00760
Organism: Nymphalis io (European peacock) (Eukaryotes > Animals > Insects > Lepidoptera)
Derived from the reference map by orthology, which does not show that the pathway is active here.
Only part of this genome's gene assignments is listed here.
Class: Metabolism > Metabolism of cofactors and vitamins

Reactions:
Nicotinate D-ribonucleotide <=> Deamino-NAD+. ATP + Nicotinate D-ribonucleotide <=> Diphosphate + Deamino-NAD+ (R03005, EC 2.7.7.1, 2.7.7.18). Catalysed by nicotinamide mononucleotide adenylyltransferase: Nmnat (126778186).
Deamino-NAD+ => NAD+. ATP + Deamino-NAD+ + L-Glutamine + H2O <=> AMP + Diphosphate + NAD+ + L-Glutamate (R00257, EC 6.3.5.1). Catalysed by NAD+ synthase (glutamine-hydrolysing): Nadsyn (126781584).
Nicotinate D-ribonucleotide <=> Nicotinate. Nicotinate D-ribonucleotide + Diphosphate + ADP + Orthophosphate <=> Nicotinate + 5-Phospho-alpha-D-ribose 1-diphosphate + ATP + H2O + H+ (R01724, EC 6.3.4.21). Catalysed by nicotinate phosphoribosyltransferase: Naprt (126773541).
Nicotinate D-ribonucleotide => Nicotinate D-ribonucleoside. Nicotinate D-ribonucleotide + H2O <=> Nicotinate D-ribonucleoside + Orthophosphate (R03346, EC 3.1.3.5). Catalysed by 5'-nucleotidase: Nt5b (126772181), 126777046.
Nicotinate D-ribonucleoside <=> Nicotinate. Nicotinate D-ribonucleoside + Orthophosphate <=> Nicotinate + alpha-D-Ribose 1-phosphate + H+ (R02295, EC 2.4.2.1). Catalysed by purine-nucleoside phosphorylase: 126774561.
Nicotinate D-ribonucleoside => Nicotinate D-ribonucleotide. Nicotinate D-ribonucleotide + ADP <=> Nicotinate D-ribonucleoside + ATP (R03347, EC 2.7.1.173). Catalysed by nicotinamide/nicotinate riboside kinase: 126777588.
NAD+ => Nicotinamide. NAD+ + H2O <=> Nicotinamide + ADP-ribose (R00102, EC 3.2.2.6). Catalysed by NAD(+) hydrolase SARM1: Sarm (126770281).
Nicotinamide D-ribonucleotide <=> NAD+. ATP + Nicotinamide D-ribonucleotide <=> Diphosphate + NAD+ (R00137, EC 2.7.7.1, 2.7.7.18). Catalysed by nicotinamide mononucleotide adenylyltransferase: Nmnat.
NAD+ => NADP+. ATP + NAD+ <=> ADP + NADP+ (R00104, EC 2.7.1.23). Catalysed by NAD+ kinase: 126771858, Nadk2 (126779096).
NAD+ => Nicotinamide. NAD+ + Histone N6-acetyl-L-lysine + H2O <=> Nicotinamide + Histone-L-lysine + O-Acetyl-ADP-ribose + H+ (R10633, EC 2.3.1.286). Catalysed by NAD-dependent protein deacetylase sirtuin 2: Sirt2 (126775982); NAD-dependent protein deacetylase/lipoamidase sirtuin 4: Sirt4 (126775293); NAD-dependent protein deacetylase sirtuin 5: 126769008, 126779792; NAD-dependent protein deacetylase sirtuin 6: Sirt6 (126773272); NAD-dependent protein deacetylase sirtuin 7: Sirt7 (126770987).
NAD+ => Nicotinamide. NAD+ + Protein N6-acetyl-L-lysine + H2O <=> Nicotinamide + Protein lysine + O-Acetyl-ADP-ribose + H+ (R10634, EC 2.3.1.286). Catalysed by NAD-dependent protein deacetylase sirtuin 2: Sirt2; NAD-dependent protein deacetylase/lipoamidase sirtuin 4: Sirt4; NAD-dependent protein deacetylase sirtuin 5: 126769008, 126779792; NAD-dependent protein deacetylase sirtuin 6: Sirt6; NAD-dependent protein deacetylase sirtuin 7: Sirt7.
NAD+ <=> NADP+. NADPH + NAD+ + H+ <=> NADP+ + NADH + H+ (R13176, EC 7.1.1.1). Catalysed by proton-translocating NAD(P)+ transhydrogenase: 126777824.
Nicotinamide D-ribonucleotide => Nicotinamide-beta-riboside. Nicotinamide D-ribonucleotide + H2O <=> Nicotinamide-beta-riboside + Orthophosphate (R02323, EC 3.1.3.5). Catalysed by 5'-nucleotidase: Nt5b, 126777046.
Nicotinamide-beta-riboside <=> Nicotinamide. Nicotinamide-beta-riboside + Orthophosphate <=> Nicotinamide + alpha-D-Ribose 1-phosphate (R02294, EC 2.4.2.1). Catalysed by purine-nucleoside phosphorylase: 126774561.
Nicotinamide-beta-riboside => Nicotinamide D-ribonucleotide. ATP + Nicotinamide-beta-riboside <=> ADP + Nicotinamide D-ribonucleotide (R02324, EC 2.7.1.22). Catalysed by nicotinamide/nicotinate riboside kinase: 126777588.
